Pentose phosphate pathway in Capsicum annuum

Class: Carbohydrate degradation. Proteins placed by automatic annotation (unreviewed entries).

Sub-pathway: D-ribose 5-phosphate from D-ribulose 5-phosphate (non-oxidative stage)
Step 1 of 1: ribose-5-phosphate isomerase (EC 5.3.1.6). Genes: T459_34531 (A0A1U8EMA3), T459_32302 (A0A1U8FJB8), T459_23105 (A0A2G2YRF1), T459_22193 (A0A2G2YYV9), T459_14388 (A0A2G2ZHB2)
  aldehydo-D-ribose 5-phosphate = D-ribulose 5-phosphate [RHEA:14657]

Sub-pathway: D-glyceraldehyde 3-phosphate and beta-D-fructose 6-phosphate from D-ribose 5-phosphate and D-xylulose 5-phosphate (non-oxidative stage)
Step 2 of 3: transaldolase (EC 2.2.1.2). Genes: T459_14083 (A0A1U8F4J3)
  D-sedoheptulose 7-phosphate + D-glyceraldehyde 3-phosphate = D-erythrose 4-phosphate + beta-D-fructose 6-phosphate [RHEA:17053]

Sub-pathway: D-ribulose 5-phosphate from D-glucose 6-phosphate (oxidative stage)
Step 1 of 3: glucose-6-phosphate dehydrogenase (NADP(+)) (EC 1.1.1.49); glucose-6-phosphate dehydrogenase [NAD(P)(+)] (EC 1.1.1.363). Genes: T459_07126 (A0A1U8FSB9), T459_34670 (A0A1U8GPM1), T459_33905 (A0A1U8GXG1), T459_19380 (A0A1U8HAS8)
  D-glucose 6-phosphate + NADP(+) = 6-phospho-D-glucono-1,5-lactone + NADPH + H(+) [RHEA:15841]
Step 2 of 3: 6-phosphogluconolactonase (EC 3.1.1.31). Genes: T459_27127 (A0A1U8EUW4), T459_09678 (A0A2G3A016)
  6-phospho-D-glucono-1,5-lactone + H2O = 6-phospho-D-gluconate + H(+) [RHEA:12556]
Step 3 of 3: phosphogluconate dehydrogenase (NADP(+)-dependent, decarboxylating) (EC 1.1.1.44). Genes: T459_26916 (A0A1U8F1N4)
  6-phospho-D-gluconate + NADP(+) = D-ribulose 5-phosphate + CO2 + NADPH [RHEA:10116]

Not placed at a step:
Other members. Genes: Q6QNE8, T459_30580 (A0A2G2Y8Q9), T459_30581 (A0A2G2Y8R9), T459_00544 (A0A2G3AEK0)
